EMBL GEMs Agromyces cerinus subsp cerinus DSM 8595, a genome-scale metabolic model of Agromyces cerinus subsp cerinus DSM 8595: subsystems with one or two reactions
The model file names no subsystems; reactions are grouped by the subsystem or pathway that their identifiers have in BiGG, VMH, KEGG or MetaCyc, so a group may be only a fragment of its pathway.

- CoA + 3-Oxoadipyl-CoA -> Acetyl-CoA + Succinyl-CoA in the cytosol. 3-oxoadipyl-CoA thiolase (EC 2.3.1.174), encoded by WP_074259410.1 or WP_074259771.1 or WP_074261637.1.
Subsystem: Benzoate degradation

- N-Acetyl-D-glucosamine 6-phosphate <-> N-Acetyl-D-glucosamine 1-phosphate in the cytosol. Phosphoacetylglucosamine mutase (EC 5.4.2.3), encoded by WP_074260126.1.
Subsystem: Aminosugars metabolism

- (S)-2-Acetolactate + H+ -> CO2 + R Acetoin in the cytosol. Acetolactate decarboxylase (EC 4.1.1.5), no gene assigned.
Subsystem: Carbohydrate Metabolism

- ATP + CoA + Propionate (n-C3:0) -> AMP + Propanoyl-CoA + Diphosphate in the cytosol. Acetyl-CoA synthase (propionate) (EC 6.2.1.17), encoded by WP_074258462.1.
- CoA + NAD+ + (S)-Methylmalonate semialdehyde -> CO2 + NADH + Propanoyl-CoA in the cytosol. (S)-Methylmalonate semialdehyde:NAD+ oxidoreductase (CoA-propanoylating) (EC 1.2.1.27), encoded by WP_074260928.1 or WP_084183747.1.
Subsystem: Propanoate metabolism

- 5-amino-1-(5-phospho-D-ribosyl)imidazole + CO2 <-> 5-amino-1-(5-phospho-D-ribosyl)imidazole-4-carboxylate + H+ in the cytosol. Phosphoribosylaminoimidazole carboxylase (EC 4.1.1.21), encoded by (WP_074258602.1 and WP_074259396.1) or (WP_074259396.1 and WP_074259397.1).
Subsystem: IMP Biosynthesis

- Formaldehyde + H2O + NAD+ -> Formate + 2 H+ + NADH in the cytosol. Aldehyde dehydrogenase  formaldehyde  NAD (EC 1.2.1.46), encoded by WP_074259535.1 or WP_074260062.1 or WP_074260700.1 or WP_084184054.1.
Subsystem: Redox Metabolism

- 2-Demethylmenaquinone 8 + S-Adenosyl-L-methionine + H+ -> S-Adenosyl-L-homocysteine + Menaquinol 8 in the cytosol. S-adenosylmethione:2-demthylmenaquinone methyltransferase (menaquinone 8), encoded by WP_074260829.1.
Subsystem: Ubiquinone Biosynthesis

- L-Arginine + H2O -> Ornithine + Urea in the cytosol. Arginase (EC 3.5.3.1), encoded by WP_074261285.1.
Subsystem: Urea cycle/amino group metabolism

- Betaine aldehyde + H2O + NADP+ -> Glycine betaine + 2 H+ + NADPH in the cytosol. Betaine-aldehyde dehydrogenase (EC 1.2.1.8), encoded by WP_074261356.1.
- H2O + Choline sulfate -> Choline + H+ + Sulfate in the cytosol. CHOLINE-SULFATASE-RXN (EC 3.1.6.6), encoded by WP_074259828.1.
Subsystem: Alternate Carbon and Nitrogen source, Amines and Polyamines Metabolism

- 2 H2O + Cellulose (n=6 repeating units) -> 3 Cellobiose in the cytosol. Celluase, no gene assigned.
Subsystem: Cellulose Metabolism

- Choline + NAD+ -> Betaine aldehyde + H+ + NADH in the cytosol. Choline dehydrogenase (EC 1.1.1.1), no gene assigned.
Subsystem: Other Amino Acid Metabolism

- CTP + H+ + H2O -> Ammonium + UTP in the cytosol. DCTP deaminase (EC 3.5.4.13), encoded by WP_074260386.1.
Subsystem: Pyrimidine metabolism

- Dihydroneopterin -> Glycolaldehyde + 2 Amino 4 hydroxy 6 hydroxymethyl 7 8 dihydropteridine in the cytosol. Dihydroneopterin aldolase, encoded by WP_074260004.1.
- Chorismate + Ammonium -> 4-amino-4-deoxychorismate + H2O in the cytosol. PABB (EC 2.6.1.85), encoded by WP_074259231.1.
Subsystem: Folate biosynthesis

- (S)-Dihydroorotate + Menaquinone 6 <-> Orotate + Menaquinol 6 in the cytosol. DHORD3 (EC 1.3.3.1), encoded by WP_074259244.1.
Subsystem: UTP/CTP de novo Synthesis

- CoA + 2 H2O + 1,2-Dihydroxy-1,2-dihydrophenylacetyl-CoA -> (3S)-3-Hydroxyadipyl-CoA + Acetyl-CoA + H+ + H2 in the cytosol. 1,2-Dihydroxy-1,2-dihydrophenylacetyl-CoA Hydratase/Isomerase/Ketothiolase complex, encoded by WP_074259771.1 and WP_074259773.1 and WP_074259780.1.
Subsystem: Phenylacetyl-CoA pathway

- GTP + 3 H2O -> Formate + 2 H+ + Diphosphate + 2 5 Diamino 6 hydroxy 4 5 phosphoribosylamino pyrimidine in the cytosol. GTP cyclohydrolase II, encoded by WP_074258524.1.
- H+ + H2O + 2 5 Diamino 6 hydroxy 4 5 phosphoribosylamino pyrimidine -> 5-Amino-6-(5'-phosphoribosylamino)uracil + Ammonium in the cytosol. Diaminohydroxyphosphoribosylaminopyrimidine deaminase, encoded by WP_074258525.1.
Subsystem: Riboflavin metabolism

- ATP + 9 CoA + 8 FAD + 8 H2O + 8 NAD+ + Octadecanoate (n-C18:0) -> 9 Acetyl-CoA + AMP + 8 FADH2 + 8 H+ + 8 NADH + Diphosphate in the cytosol. Fatty acid oxidation (octadecanoate), no gene assigned.
- Dodecanoate (n-C12:0) + 3 H+ + Malonyl-CoA + 2 NADPH -> CO2 + CoA + H2O + 2 NADP+ + Tetradecanoate (n-C14:0) in the cytosol. Fatty acid synthase  n C140 (EC 2.3.1.85), encoded by WP_074259160.1.
Subsystem: Fatty Acid Metabolism

- Decanoyl-ACP (n-C10:0ACP) + 3 H+ + Malonyl-[acyl-carrier protein] + 2 NADPH -> Acyl carrier protein + CO2 + Dodecanoyl-ACP (n-C12:0ACP) + H2O + 2 NADP+ in the cytosol. Fatty acid biosynthesis (n-C12:0), no gene assigned.
Subsystem: Fatty acid synthesis

- 5,6,7,8-Tetrahydrofolate + S Aminomethyldihydrolipoylprotein -> 5,10-Methylenetetrahydrofolate + Ammonium + Dihydrolipolprotein in the cytosol. Glycine cleavage complex (EC 2.1.2.10), encoded by WP_074261439.1 or (WP_074261438.1 and WP_074261439.1).
Subsystem: One carbon pool by folate

- 3 H2O + Beta-1,3/1,4-glucan (Barley, n=4, Glc beta1->3,4 Glc) -> 4 D-Glucose in the cytosol. Glucan hydrolysis by beta-1,4- and beta-1,3 glucosidase, encoded by WP_074260692.1 or WP_084184009.1.
- 5 H2O + Beta-1,3/1,4-glucan (Barley, n=6, Glc beta1->3,4 Glc) -> 6 D-Glucose in the cytosol. Glucan hydrolysis by beta-1,4- and beta-1,3 glucosidase, encoded by WP_074260692.1 or WP_084184009.1.
Subsystem: Glucan Metabolism

- 4-Aminobutanoate [cytosol] + L-Glutamate [extracellular space] <-> L-Glutamate [cytosol] + 4-Aminobutanoate [extracellular space]. 4-aminobutyrate/glutamate antiport, encoded by WP_074260405.1.
- 3-hydroxycinnamic acid [extracellular space] + H+ [extracellular space] <-> 3-hydroxycinnamic acid [cytosol] + H+ [cytosol]. 3-hydroxycinnamic acid transport via proton symport, reversible, no gene assigned.
Subsystem: Putative Transporters

- Glycolate + O2 -> Glyoxylate + Hydrogen peroxide in the cytosol. Glycolate oxidase (EC 1.1.3.15), encoded by WP_074260261.1 or WP_074261186.1.
- Glyoxylate + H2O + NAD+ -> 2 H+ + NADH + Oxalate in the cytosol. Glyoxylate oxidase, encoded by WP_084184054.1.
Subsystem: Glyoxylate and dicarboxylate metabolism

- ATP + (R)-Glycerate -> 3-Phospho-D-glycerate + ADP + H+ in the cytosol. Glycerate kinase (EC 2.7.1.31), encoded by WP_074261719.1.
Subsystem: Glyoxylate Metabolism

- 2 Reduced glutathione + Hydrogen peroxide -> Oxidized glutathione + 2 H2O in the cytosol. Glutathione peridoxase (EC 1.11.1.9), encoded by WP_074259032.1.
Subsystem: Glutathione metabolism

- Potassium [cytosol] + H+ [extracellular space] -> H+ [cytosol] + Potassium [extracellular space]. Potassium transport out via proton antiport, encoded by WP_074259783.1 or WP_074259785.1 or WP_074259786.1 or WP_074259787.1 or WP_074261682.1.
- Nitrite [cytosol] -> Nitrite [extracellular space]. Nitrite transport, extracellular, encoded by WP_074258746.1.
Subsystem: Channel-type facilitator

- H2O + Laminaribiose -> 2 D-Glucose in the cytosol. Laminaribiase, encoded by WP_074260692.1 or WP_084184009.1.
Subsystem: Laminarine Metabolism

- D-Glucose 6-phosphate -> 1D-myo-Inositol 1-phosphate in the cytosol. Myo Inositol 1 phosphate synthase (EC 5.5.1.4), encoded by WP_074258493.1 or WP_074260640.1 or WP_084183969.1.
Subsystem: Inositol phosphate metabolism

- CoA + NAD+ + Propanal <-> H+ + NADH + Propanoyl-CoA in the cytosol. Methylmalonate-semialdehyde dehydrogenase (propanol) (EC 1.2.1.87), encoded by WP_074260928.1.
Subsystem: 1 2 Propanediol Catabolism

- CoA + Malonate semialdehyde + NAD+ -> Acetyl-CoA + CO2 + NADH in the cytosol. Methylmalonate-semialdehyde dehydrogenase (malonic semialdehyde) (EC 1.2.1.27), encoded by WP_074260928.1.
Subsystem: Inositol Metabolism

- 3 H2O + 3 NADP+ + Methanethiol <-> 4 H+ + Methanesulfonate + 3 NADPH in the cytosol. Metanesulfonate reductase  NADPH2 (EC 1.8.2.2), no gene assigned.
Subsystem: Sulfur metabolism

- H+ + Nicotinate + 5-Phospho-alpha-D-ribose 1-diphosphate -> Nicotinate D-ribonucleotide + Diphosphate in the cytosol. NAPRTase (EC 2.4.2.11), encoded by WP_074261322.1.
Subsystem: Nicotinate and nicotinamide metabolism

- ATP + IDP -> ADP + ITP in the cytosol. Nucleoside diphosphate kinase  ATPIDP (EC 2.7.4.6), encoded by WP_074258988.1.
Subsystem: Purine metabolism

- H+ + Ammonia <-> Ammonium in the cytosol. Ammomnium proton dissociation, spontaneous (no gene).
Subsystem: Other

- ATP + H2O -> ADP + H+ + Phosphate in the cytosol. Nucleoside-triphosphatase (ATP) (EC 3.6.4.9), encoded by WP_074260324.1 or WP_074260368.1 or WP_074261318.1.
- ATP + H2O -> ADP + H+ + Phosphate in the cytosol. ATP maintenance requirement (EC 3.6.1.15, 3.6.1.3, 3.6.1.5), spontaneous (no gene).
Subsystem: Biomass and maintenance functions

- 2 H+ [cytosol] + Nitrate [cytosol] + Menaquinol 7 [cytosol] -> H2O [cytosol] + Nitrite [cytosol] + 2 H+ [extracellular space] + Menaquinone 7 [cytosol]. Nitrate reductase, encoded by WP_074258744.1 and WP_074258745.1.
Subsystem: Membrane bioenergetics

- H+ + Oxalate -> CO2 + Formate in the cytosol. Oxalate decarboxylase (EC 4.1.1.2), no gene assigned.
Subsystem: Photorespiration/Glyoxylate Degredation

- Phenylacetic acid [extracellular space] <-> Phenylacetic acid [periplasm]. Phenylacetic acid transport via outer membrane porin, encoded by WP_074258473.1.
Subsystem: Aromatic Acid Breakdown

- H+ + Pyruvate + Lipoamide -> CO2 + S-Acetyldihydrolipoamide in the cytosol. Pyruvate dehydrogenase (lipoamide) (EC 1.2.4.1), encoded by WP_074259653.1 or (WP_074261156.1 and WP_084183928.1).
- CoA + S-Acetyldihydrolipoamide <-> Acetyl-CoA + Dihydrolipoamide in the cytosol. Pyruvate dehydrogenase (dihydrolipoamide) reversible (EC 2.3.1.12), no gene assigned.
Subsystem: Gluconeogenesis

- H2 + O2 + Phenylacetyl-CoA -> 1,2-Dihydroxy-1,2-dihydrophenylacetyl-CoA in the cytosol. Phenylacetyl-CoA oxygenase/reductase, encoded by WP_056011764.1 and WP_074260284.1 and WP_084183803.1 and WP_084183804.1 and WP_084183901.1.
Subsystem: Phenylalanine metabolism

- ATP + Diphosphate -> ADP + Inorganic triphosphate in the cytosol. Polyphosphate kinase, encoded by WP_074260227.1 or WP_074260826.1.
- ATP + Phosphate -> ADP + Diphosphate in the cytosol. Polyphosphate kinase, encoded by WP_074260826.1.
Subsystem: Respiration

- D-4'-Phosphopantothenate + ATP + L-Cysteine -> N-((R)-4-Phosphopantothenoyl)-L-cysteine + AMP + H+ + Diphosphate in the cytosol. 4'-Phosphopantothenate:L-cysteine ligase (EC 6.3.2.5), encoded by WP_074258932.1.
Subsystem: CoA Biosynthesis

- H2O + Raffinose -> D-Fructose + Melibiose in the periplasm. Raffinose hydrolase (EC 3.2.1.26), no gene assigned.
Subsystem: Alternate Carbon source

- ATP + H+ + Sulfate -> Adenosine 5'-phosphosulfate + Diphosphate in the cytosol. Sulfate adenylyltransferase (EC 2.7.7.4), encoded by WP_074258515.1 and WP_084183500.1.
Subsystem: Nucleotides

- H+ [extracellular space] + D-Sorbitol [extracellular space] -> H+ [cytosol] + D-Sorbitol [cytosol]. D sorbitol transport in via proton symport, encoded by WP_074260158.1.
Subsystem: Secondary transporters

- Isochorismate + Succinic semialdehyde -> 2-Succinyl-6-hydroxy-2,4-cyclohexadiene-1-carboxylate + Pyruvate in the cytosol. SHCHCS, encoded by WP_074260825.1.
- Fe2+ + Sirohydrochlorin 2 -> 2 H+ + Siroheme in the cytosol. SHCHF2, encoded by WP_074258748.1.
Subsystem: Cofactor Metabolism

- H+ + NADPH + Succinyl-CoA <-> CoA + NADP+ + Succinic semialdehyde in the cytosol. Succinyl-coA reductase (NADPH) (EC 1.2.1.76), encoded by WP_074260880.1.
Subsystem: Oxidoreduction of electron transfer metabolites

- Succinate [cytosol] + Fumarate [extracellular space] <-> Fumarate [cytosol] + Succinate [extracellular space]. Succinate:fumarate antiporter, encoded by WP_074259615.1.
Subsystem: FUM transport

- DTDP-L-rhamnose + NADP+ <-> DTDP-4-dehydro-6-deoxy-L-mannose + H+ + NADPH in the cytosol. DTDP-4-dehydrorhamnose reductase (EC 1.1.1.133), encoded by WP_074258567.1.
Subsystem: Lipopolysaccharide biosynthesis

- Hydrogen peroxide + Reduced thioredoxin -> 2 H2O + Oxidized thioredoxin in the cytosol. Hydrogen peroxide reductase (thioredoxin) (EC 1.11.1.16), encoded by WP_074259032.1 or (WP_074260455.1 and WP_074261319.1) or (WP_074261171.1 and WP_074261319.1).
Subsystem: Cofactor and Prosthetic Group Metabolism

- ATP [cytosol] + H2O [cytosol] + L-Threonine [extracellular space] -> ADP [cytosol] + H+ [cytosol] + Phosphate [cytosol] + L-Threonine [cytosol]. L-threonine transport via ABC system, encoded by WP_056009660.1 and WP_074258722.1 and WP_074258723.1 and WP_074258724.1 and WP_074259789.1.
Subsystem: ATP-driven transport

- H2O + Thiamin -> 4-Amino-5-hydroxymethyl-2-methylpyrimidine + 4-Methyl-5-(2-hydroxyethyl)-thiazole + H+ in the cytosol. Thiaminase (EC 3.5.99.2), no gene assigned.
Subsystem: Thiamine metabolism

- 2-Oxoglutarate + L-Tryptophan <-> L-Glutamate + Indolepyruvate in the cytosol. Tryptophan transaminase (EC 2.6.1.27), encoded by WP_074258737.1 or WP_074259317.1 or WP_074260456.1.
Subsystem: Tryptophan metabolism

- H2O + UDP-N-acetyl-D-glucosamine -> N-Acetyl-D-mannosamine + H+ + UDP in the cytosol. UDP-N-acetyl-D-glucosamine 2-epimerase (Hydrolysis) (EC 5.1.3.7), encoded by WP_074261514.1.
Subsystem: Aminosugar metabolism

- 2 H2O + Xylotriose <-> 3 D-Xylose in the cytosol. Exo-xylosidase, encoded by WP_074260692.1 or WP_084184009.1.
- H2O + Xylobiose <-> 2 D-Xylose in the cytosol. Exo-xylosidase, encoded by WP_074260692.1 or WP_084184009.1.
Subsystem: Xylan Metabolism